# Amino acid metabolism > degradation > branched-chain amino acid > 3-hydroxyisobutyryl-CoA hydrolase (CHY)

Organism: Triticum turgidum
Source: MapMan bin assignment (PLAZA 5.0)

Genes assigned to this bin (4):
TRITD1Av1G125140, TRITD1Av1G135590, TRITD1Bv1G121370, TRITD1Bv1G129540

Identifier: 4.2.7.4
Parent bin: Amino acid metabolism > degradation > branched-chain amino acid
